Organism: Rattus norvegicus (translated from human by orthology)

Regulation collected from pathway and interaction resources:
- Zap70 acts on [this gene product] [BioGRID, ELM, HINT, HPRD, InnateDB, IntAct, KEGG, Lit-BM-17, NetPath, PhosphoPoint, SPIKE, Wang; PMID 7737297, 9036949, 7761456, 9295038, 10704231, 10752619, 15832366, 21957439, 24463463, 25287889, 7509083, 7522230, 7528772, 7659156, 8648092, 8901551, 9185620, 8366117, 11353765, 20637659, 26390156, 8906806, 16189514]
- Fyn activates [this gene product] [HPRD, KEGG, PhosphoPoint, PhosphoSite, SPIKE, Wang, iPTMnet, phosphoELM; PMID 1454062, 1530920, 7589084, 8760790, 9368621, 12522270, 15144186, 15592455, 15659558, 16094384, 8578591, 96108162, 9677202, 9047237, 16713569]
- Lck activates [this gene product] [DOMINO, HINT, HPRD, IntAct, PhosphoPoint, PhosphoSite, SIGNOR, SPIKE, TCRcuration, Wang, iPTMnet, phosphoELM; PMID 8626561, 16461343, 24463463, 9047237, 16337488, 19229850, 1505025, 1706070, 17979845, 23109003]
- Ptpn6 inhibits (majority of sources) or activates [this gene product] [HPRD, KEGG, SPIKE, TCRcuration, Wang; PMID 14672952, 11238643, 23109003]
- Jak3 (Tyrosine-protein kinase JAK3) acts on [this gene product] [HPRD, NetPath, PhosphoPoint, SPIKE, Wang; PMID 11349123, 16189514]
- Ptprc (Receptor-type tyrosine-protein phosphatase C) inhibits [this gene product] [DEPOD, HINT, HPRD, Wang; PMID 7526385, 15684325]
- A0A8I5Y6P1 activates [this gene product] [HPRD, Wang; PMID 8760790]
- A6KDS9 inhibits [this gene product] [DEPOD, HPRD, NetPath, SPIKE, Wang; PMID 14672952]
- B2m (Beta-2-microglobulin) acts on [this gene product] [CellTalkDB, EMBRACE, Fantom5, STRING, Wang, iTALK; PMID 32196115]
- Btla acts on [this gene product] [CellTalkDB, Fantom5, STRING, iTALK; PMID 32196115]
- Csk (Tyrosine-protein kinase CSK) activates [this gene product] [HPRD, PhosphoPoint, Wang; PMID 9172452]
- Ptpn4 acts on [this gene product] [DEPOD; PMID 18614237]
- Signalling regulators without a cited paper, each activates [this gene product]: A0A023IKC6, Slk [KEGG]; A6JR44, Cd80, Cd86, Gnb1, Pag1 [Wang]
- Signalling regulators without a cited paper, each inhibits [this gene product]: AC095947.1, Gnai1, Gnai2, Gnai3, Gnaz, Phgdh, Rgs1 [Wang]; Hrc [KEGG]
- Crem represses transcription of [this gene product] [DoRothEA-A, ExTRI, HTRI, HTRIdb, TRRUST, DoRothEA confidence A; PMID 16237091]
- Foxp3 regulates transcription of [this gene product] [HTRIdb; PMID 20554955]
- Binding partners, no direction known: A0A0G2K8U8 [HPRD, KEGG, Wang; PMID 2138330]; A0A8I5XWJ7 [HPRD, KEGG, Wang; PMID 12731048]; A6HJ62 [HPRD, NetPath, SPIKE, Wang; PMID 9880255, 16189514]; A6JYJ6 [HPRD, SPIKE; PMID 11572860, 16189514]; A6KIC5 [HPRD, NetPath, SPIKE, Wang; PMID 11891219]; Cd2 [HPRD, SPIKE; PMID 16049493, 8977276, 16189514]; [this gene product] [HINT, HPRD, IntAct, Lit-BM-17, NetPath, SPIKE; PMID 17055436, 24502978, 31461748, 35271814, 35985289, 37100770, 38657677, 12356870, 2845582, 12176041, 9687533, 9880255, 2138083]; Cd3d [HINT, HPRD, Wang; PMID 31461748, 35271814, 35985289, 37100770, 38657677, 9485181]; Cd3e [HINT, Lit-BM-17, Wang; PMID 31461748, 35271814, 35985289, 37100770, 38657677, 14523017, 25241761]; Cd3g [HINT, Wang; PMID 31461748, 35271814, 35985289, 37100770, 38657677]; Ctla4 [NetPath, SPIKE, Wang; PMID 9856951]; Dock2 [HPRD, Lit-BM-17, NetPath, SPIKE, Wang; PMID 12176041, 25241761]; Grb2 [HPRD, NetPath; PMID 7629168]; Sla [HPRD, NetPath, SPIKE, Wang; PMID 10449770, 14672952, 16189514]; Stat5b [HPRD, NetPath, SPIKE, Wang; PMID 9880255, 8761298]; Tfrc [HPRD, SPIKE; PMID 9448136, 16189514]; Trat1 [HPRD, NetPath, SPIKE, Wang; PMID 11390434, 9687533, 12176041, 16189514]; Unc119 [HPRD, NetPath, SPIKE, Wang; PMID 14757743, 16189514]

Target: Cd247
Identifier: F7FGL4